L-proline degradation into L-glutamate in Pseudidiomarina atlantica

Class: Amino-acid degradation. Proteins placed by automatic annotation (unreviewed entries).

Sub-pathway: L-glutamate from L-proline
Step 2 of 2: L-glutamate gamma-semialdehyde dehydrogenase (EC 1.2.1.88); proline dehydrogenase (EC 1.5.5.2). Genes: IDAT_06970 (A0A094IMM2)
  L-glutamate 5-semialdehyde + NAD(+) + H2O = L-glutamate + NADH + 2 H(+) [RHEA:30235]
  L-proline + a quinone = (S)-1-pyrroline-5-carboxylate + a quinol + H(+) [RHEA:23784]
